Organism: Zea mays
Source: MapMan bin assignment (MapMan store resource 537)

Genes assigned to this bin (7):
LOC103634623, LOC103654087, LOC542091, LOC542247, LOC542365, Zm00001d010801, Zm00001d053737

MapMan bin: Carbohydrate metabolism > sucrose metabolism > degradation > sucrose synthase
Identifier: 3.1.4.2
Parent bin: Carbohydrate metabolism > sucrose metabolism > degradation
